Pathway: Amino sugar and nucleotide sugar metabolism - Methylorubrum populi
KEGG pathway mpo00520
Organism: Methylorubrum populi (Prokaryotes > Bacteria > Alphaproteobacteria > Methylorubrum)
Genes are placed on KEGG's reference pathway by orthology. The organism may not use every step.
Class: Metabolism > Glycan biosynthesis and metabolism

## UDP-MurNAc biosynthesis, Fru-6P => UDP-MurNAc (module M00995, complete in this genome)
Step 1: D-Fructose 6-phosphate => D-Glucosamine 6-phosphate. L-Glutamine + D-Fructose 6-phosphate <=> L-Glutamate + D-Glucosamine 6-phosphate (R00768, EC 2.6.1.16). Catalysed by glutamine---fructose-6-phosphate transaminase (isomerizing): Mpop_4640, Mpop_4843.
Step 2: D-Glucosamine 6-phosphate <=> alpha-D-Glucosamine 1-phosphate. alpha-D-Glucosamine 1-phosphate <=> D-Glucosamine 6-phosphate (R02060, EC 5.4.2.10). Catalysed by phosphoglucosamine mutase: Mpop_5384.
Step 3: alpha-D-Glucosamine 1-phosphate => N-Acetyl-alpha-D-glucosamine 1-phosphate. Acetyl-CoA + alpha-D-Glucosamine 1-phosphate <=> CoA + N-Acetyl-alpha-D-glucosamine 1-phosphate (R05332, EC 2.3.1.157). Catalysed by bifunctional UDP-N-acetylglucosamine pyrophosphorylase / glucosamine-1-phosphate N-acetyltransferase: Mpop_4639.
Step 4: N-Acetyl-alpha-D-glucosamine 1-phosphate => UDP-N-acetyl-alpha-D-glucosamine. UTP + N-Acetyl-alpha-D-glucosamine 1-phosphate <=> Diphosphate + UDP-N-acetyl-alpha-D-glucosamine (R00416, EC 2.7.7.23). Catalysed by bifunctional UDP-N-acetylglucosamine pyrophosphorylase / glucosamine-1-phosphate N-acetyltransferase: Mpop_4639.
Step 5: UDP-N-acetyl-alpha-D-glucosamine => UDP-N-acetyl-3-(1-carboxyvinyl)-D-glucosamine. Phosphoenolpyruvate + UDP-N-acetyl-alpha-D-glucosamine <=> UDP-N-acetyl-3-(1-carboxyvinyl)-D-glucosamine + Orthophosphate (R00660, EC 2.5.1.7). Catalysed by UDP-N-acetylglucosamine 1-carboxyvinyltransferase: Mpop_1942.
Step 6: UDP-N-acetyl-3-(1-carboxyvinyl)-D-glucosamine => UDP-N-acetylmuramate. UDP-N-acetylmuramate + NAD+ <=> UDP-N-acetyl-3-(1-carboxyvinyl)-D-glucosamine + NADH + H+ (R03191, EC 1.3.1.98). Catalysed by UDP-N-acetylmuramate dehydrogenase: Mpop_3127. Alternatively: UDP-N-acetylmuramate + NADP+ <=> UDP-N-acetyl-3-(1-carboxyvinyl)-D-glucosamine + NADPH + H+ (R03192, EC 1.3.1.98). Catalysed by UDP-N-acetylmuramate dehydrogenase: Mpop_3127.

## UDP-Glc biosynthesis, Glc => UDP-Glc (module M00549, complete in this genome)
Step 1: alpha-D-Glucose => alpha-D-Glucose 6-phosphate. ATP + alpha-D-Glucose <=> ADP + alpha-D-Glucose 6-phosphate (R01786, EC 2.7.1.2). Catalysed by glucokinase: Mpop_4908.
Step 2: alpha-D-Glucose 6-phosphate <=> D-Glucose 1-phosphate. D-Glucose 1-phosphate <=> alpha-D-Glucose 6-phosphate (R00959, EC 5.4.2.2). Catalysed by phosphoglucomutase: Mpop_3010; phosphomannomutase / phosphoglucomutase: Mpop_3552, Mpop_4607.
Step 3: D-Glucose 1-phosphate <=> UDP-glucose. UTP + D-Glucose 1-phosphate <=> Diphosphate + UDP-glucose (R00289, EC 2.7.7.9). Catalysed by UTP--glucose-1-phosphate uridylyltransferase: Mpop_3472.

## GDP-Man biosynthesis, Fru-6P => GDP-Man (module M01000, complete in this genome)
Step 1: D-Fructose 6-phosphate <=> D-Mannose 6-phosphate. D-Mannose 6-phosphate <=> D-Fructose 6-phosphate (R00772, EC 5.3.1.8). Catalysed by mannose-1-phosphate guanylyltransferase / mannose-6-phosphate isomerase: Mpop_3550, Mpop_4617, Mpop_5336.
Step 2: D-Mannose 6-phosphate <=> D-Mannose 1-phosphate (R01818, EC 5.4.2.8). Catalysed by phosphomannomutase / phosphoglucomutase: Mpop_3552, Mpop_4607.
Step 3: D-Mannose 1-phosphate <=> GDP-mannose. GTP + D-Mannose 1-phosphate <=> Diphosphate + GDP-mannose (R00885, EC 2.7.7.13). Catalysed by mannose-1-phosphate guanylyltransferase / mannose-6-phosphate isomerase: Mpop_3550, Mpop_4617, Mpop_5336.

## UDP-GlcA/GalA biosynthesis, UDP-Glc => UDP-GlcA => UDP-GalA (module M00999, complete in this genome)
Step 1: UDP-glucose => UDP-glucuronate. UDP-glucose + H2O + 2 NAD+ <=> UDP-glucuronate + 2 NADH + 2 H+ (R00286, EC 1.1.1.22). Catalysed by UDPglucose 6-dehydrogenase: Mpop_1839, Mpop_3217.
Step 2: UDP-glucuronate <=> UDP-D-galacturonate (R01385, EC 5.1.3.6). Catalysed by UDP-glucuronate 4-epimerase: Mpop_3216.

## UDP-MurNAc biosynthesis, anhMurNAc => UDP-MurNAc (module M00996, partly present)
Step 1: 1,6-Anhydro-N-acetyl-beta-muramate => N-Acetylmuramic acid 6-phosphate. ATP + 1,6-Anhydro-N-acetyl-beta-muramate + H2O <=> ADP + N-Acetylmuramic acid 6-phosphate (R12755, EC 2.7.1.170). Catalysed by anhydro-N-acetylmuramic acid kinase: Mpop_3172.
Step 2: N-Acetylmuramic acid 6-phosphate => N-Acetylmuramate. Reaction R11785. No gene is listed for this step.
Step 3: N-Acetylmuramate => N-Acetylmuramic acid alpha-1-phosphate. N-Acetylmuramate + ATP <=> N-Acetylmuramic acid alpha-1-phosphate + ADP (R11024, EC 2.7.1.221). Catalysed by N-acetylmuramate 1-kinase: Mpop_4941.
Step 4: N-Acetylmuramic acid alpha-1-phosphate => UDP-N-acetylmuramate. N-Acetylmuramic acid alpha-1-phosphate + UTP <=> UDP-N-acetylmuramate + Diphosphate (R11025, EC 2.7.7.99). Catalysed by N-acetyl-alpha-D-muramate 1-phosphate uridylyltransferase: Mpop_4940.

## Further reactions
- UDP-glucuronate => UDP-D-xylose. UDP-glucuronate <=> UDP-D-xylose + CO2 (R01384, EC 4.1.1.35). Catalysed by UDP-glucuronate decarboxylase: Mpop_1264, Mpop_4615.
- UDP-glucose <=> UDP-alpha-D-galactose (R00291, EC 5.1.3.2). Catalysed by UDP-glucose 4-epimerase: Mpop_3471.
- N-Acetyl-D-glucosamine 6-phosphate => D-Glucosamine 6-phosphate. N-Acetyl-D-glucosamine 6-phosphate + H2O <=> D-Glucosamine 6-phosphate + Acetate (R02059, EC 3.5.1.25). Catalysed by N-acetylglucosamine-6-phosphate deacetylase: Mpop_4842.
- N-Acetyl-D-glucosamine => N-Acetyl-alpha-D-glucosamine 1-phosphate. N-Acetyl-D-glucosamine + ATP <=> N-Acetyl-alpha-D-glucosamine 1-phosphate + ADP (R08968, EC 2.7.1.162, 2.7.1.-). Catalysed by N-acetylmuramate 1-kinase: Mpop_4941.
- Chitobiose => N-Acetyl-D-glucosamine. Chitobiose + H2O <=> 2 N-Acetyl-D-glucosamine (R00022, EC 3.2.1.52). Catalysed by beta-N-acetylhexosaminidase: Mpop_3589.
- N-Acetylmuramic acid 6-phosphate <=> N-Acetyl-D-glucosamine 6-phosphate. (R)-Lactate + N-Acetyl-D-glucosamine 6-phosphate <=> N-Acetylmuramic acid 6-phosphate + H2O (R08555, EC 4.2.1.126). Catalysed by N-acetylmuramic acid 6-phosphate etherase: Mpop_4844.
- alpha-D-Glucose 6-phosphate <=> beta-D-Fructose 6-phosphate (R02740, EC 5.3.1.9). Catalysed by transaldolase / glucose-6-phosphate isomerase: Mpop_5018.
- alpha-D-Glucose 6-phosphate <=> D-Fructose 6-phosphate (R13199, EC 5.3.1.9). Catalysed by transaldolase / glucose-6-phosphate isomerase: Mpop_5018.
- D-Glucose 1-phosphate <=> CDP-glucose. CTP + D-Glucose 1-phosphate <=> Diphosphate + CDP-glucose (R00956, EC 2.7.7.33). Catalysed by glucose-1-phosphate cytidylyltransferase: Mpop_0770.
- D-Glucose 1-phosphate => dTDP-glucose. dTTP + D-Glucose 1-phosphate <=> Diphosphate + dTDP-glucose (R02328, EC 2.7.7.24). Catalysed by glucose-1-phosphate thymidylyltransferase: Mpop_2354, Mpop_4255.
- D-Mannose => D-Mannose 6-phosphate. Protein N(pi)-phospho-L-histidine + D-Mannose <=> Protein histidine + D-Mannose 6-phosphate (R02630, EC 2.7.1.191). Catalysed by mannose PTS system EIIA component: Mpop_1176.
- GDP-mannose <=> GDP-L-galactose (R00889, EC 5.1.3.18). Catalysed by GDP-D-mannose 3', 5'-epimerase: Mpop_4613.
- GDP-mannose <=> GDP-L-gulose (R07672, EC 5.1.3.18). Catalysed by GDP-D-mannose 3', 5'-epimerase: Mpop_4613.
- D-Fructose => D-Fructose 6-phosphate. ATP + D-Fructose <=> ADP + D-Fructose 6-phosphate (R00760, EC 2.7.1.4). Catalysed by fructokinase: Mpop_2278.

## Modules complete in this genome
- UDP-Glc biosynthesis, Glc => UDP-Glc (M00549)
- UDP-GlcNAc biosynthesis, prokaryotes, Fru-6P => UDP-GlcNAc (M00909)
- UDP-MurNAc biosynthesis, Fru-6P => UDP-MurNAc (M00995)
- UDP-GlcA/GalA biosynthesis, UDP-Glc => UDP-GlcA => UDP-GalA (M00999)
- GDP-Man biosynthesis, Fru-6P => GDP-Man (M01000)
